TRNA-queuosine biosynthesis in Methylocystis heyeri

Class: tRNA modification. Proteins placed by automatic annotation (unreviewed entries).

Member: preQ1 synthase (EC 1.7.1.13). Genes: queF (H2LOC_020255, A0A6B8KKZ7)
  7-aminomethyl-7-carbaguanine + 2 NADP(+) = 7-cyano-7-carbaguanine + 2 NADPH + 3 H(+) [RHEA:13409]
Member: tRNA-guanosine(34) preQ1 transglycosylase (EC 2.4.2.29). Genes: tgt (H2LOC_001990, A0A6B8KDC7)
  7-aminomethyl-7-carbaguanine + guanosine(34) in tRNA = 7-aminomethyl-7-carbaguanosine(34) in tRNA + guanine [RHEA:24104]
Member: S-adenosylmethionine:tRNA ribosyltransferase-isomerase (EC 2.4.99.17). Genes: queA (H2LOC_001980, A0A6B8K911)
  7-aminomethyl-7-carbaguanosine(34) in tRNA + S-adenosyl-L-methionine = epoxyqueuosine(34) in tRNA + adenine + L-methionine + 2 H(+) [RHEA:32155]
Member: epoxyqueuosine reductase (EC 1.17.99.6). Genes: queG (H2LOC_009450, A0A6B8KDY0)
  epoxyqueuosine(34) in tRNA + AH2 = queuosine(34) in tRNA + A + H2O [RHEA:32159]
